Vitamin B6 metabolism - Parabacteroides vesiculifaciens ASD2025
KEGG pathway pves00750
Organism: Parabacteroides vesiculifaciens ASD2025
Genes are placed on KEGG's reference pathway by orthology. The organism may not use every step.
Only part of this genome's gene assignments is listed here.
Class: Metabolism > Metabolism of cofactors and vitamins

## Reactions
2-Oxo-3-hydroxy-4-phosphobutanoate <=> O-Phospho-4-hydroxy-L-threonine. O-Phospho-4-hydroxy-L-threonine + 2-Oxoglutarate <=> 2-Oxo-3-hydroxy-4-phosphobutanoate + L-Glutamate (R05085, EC 2.6.1.52). Catalysed by phosphoserine aminotransferase: serC (ACPYIV_01765).
